A KEGG organism pathway
Organism: Tolypothrix sp. PCC 7910 (Prokaryotes > Bacteria > Cyanobacteriota > Tolypothrix)
The steps and any description are KEGG's general ones. This genome's genes are matched to them by orthology.

Genes
* HCG51_31205: allophycocyanin [K02092]
* apcB (HCG51_31210): allophycocyanin subunit beta [K02093]
* HCG51_31215: photosystem I reaction center subunit XII [K02094]
* HCG51_12460: allophycocyanin [K02095]
* HCG51_31200: photosystem I reaction center subunit X [K02096]
* apcB (HCG51_01735): allophycocyanin subunit beta [K02097]
* cpcA (HCG51_03000): phycocyanin subunit alpha [K02284]
* cpcA (HCG51_26985): phycocyanin subunit alpha [K02284]
* cpcA (HCG51_27015): phycocyanin subunit alpha [K02284]
* HCG51_02995: phycocyanin subunit beta [K02285]
* HCG51_26980: phycocyanin subunit beta [K02285]
* HCG51_27010: phycocyanin subunit beta [K02285]
* HCG51_03005: photosystem I reaction center subunit XII [K02286]
* HCG51_03010: photosystem I reaction center subunit XII [K02286]
* HCG51_26990: photosystem I reaction center subunit XII [K02286]
* HCG51_26995: photosystem I reaction center subunit XII [K02286]
* HCG51_03015: phycobilisome linker polypeptide [K02287]
* HCG51_25270: phycobilisome linker polypeptide [K02287]
* HCG51_27000: phycobilisome linker polypeptide [K02287]
* HCG51_27020: HEAT repeat domain-containing protein [K02288; EC 4.4.1.32]
* HCG51_27025: HEAT repeat domain-containing protein [K02289; EC 4.4.1.32]
* HCG51_24420: phycobilisome rod-core linker polypeptide CpcG [K02290]
* HCG51_25265: phycobilisome rod-core linker polypeptide CpcG [K02290]

The pathway described above: Photosynthesis - antenna proteins - Tolypothrix sp. PCC 7910
KEGG pathway toq00196
Class: Metabolism > Energy metabolism
